Pathway: Acarbose and validamycin biosynthesis - Methanococcoides methylutens
KEGG pathway mmet00525
Organism: Methanococcoides methylutens (Prokaryotes > Archaea > Methanobacteriota > Methanococcoides)
Projected from a reference pathway through KEGG orthologs, so not all of it need apply to this organism.
Class: Metabolism > Biosynthesis of other secondary metabolites

[Reactions]
* D-Glucose 1-phosphate => dTDP-glucose. dTTP + D-Glucose 1-phosphate <=> Diphosphate + dTDP-glucose (R02328, EC 2.7.7.24). Catalysed by glucose-1-phosphate thymidylyltransferase: MCMEM_2100, MCMEM_0487; UDP-N-acetylglucosamine diphosphorylase / glucose-1-phosphate thymidylyltransferase / UDP-N-acetylgalactosamine diphosphorylase / glucosamine-1-phosphate N-acetyltransferase / galactosamine-1-phosphate N-acetyltransferase: MCMEM_0484.
* dTDP-glucose => dTDP-4-oxo-6-deoxy-D-glucose. dTDP-glucose <=> dTDP-4-oxo-6-deoxy-D-glucose + H2O (R06513, EC 4.2.1.46). Catalysed by dTDP-glucose 4,6-dehydratase: MCMEM_2102.

[Compounds on the reference map, across all species]
D-Glucose 1-phosphate; dTDP-glucose; dTDP-4-amino-4,6-dideoxy-D-glucose; Acarbose; dTDP-4-oxo-6-deoxy-D-glucose; Validamycin A; 2-epi-5-epi-Valiolone; 2-epi-5-epi-Valiolone 7-phosphate; 5-epi-Valiolone 7-phosphate; 5-epi-Valiolone; 2-Keto-5-epi-valiolone; Valienone; Valienone 7-phosphate; Salbostatin; Cetoniacytone A; Validoxylamine A; alpha-D-Sedoheptulopyranose 7-phosphate; Acarbose 7IV-phosphate; 5-epi-Valiolol 7-phosphate; 1-epi-Valienol 7-phosphate; 1,7-Diphospho-1-epi-valienol; NDP-1-epi-valienol 7-phosphate; dTDP-acarviose-7-phosphate; 1-epi-Valienol 1-phosphate; NDP-1-epi-valienol; Salbostatin 6'-phosphate; Validamine 7-phosphate; Validone 7-phosphate; Validoxylamine A 7'-phosphate; 2-Amino-5-epi-valiolone; 2-Aminovalienone; Cetoniacytone B; Validamycin B; Valienol 1-phosphate; GDP-valienol; Valienol 7-phosphate

[Related pathways]
* Pentose phosphate pathway; Amino sugar and nucleotide sugar metabolism
